# Carbohydrate metabolism > plastidial glycolysis

Organism: Olea europaea
Source: MapMan bin assignment (PLAZA 5.0)

Carbohydrate metabolism > plastidial glycolysis > ATP-dependent phosphofructokinase (1):
- Oeu000867.2

Carbohydrate metabolism > plastidial glycolysis > fructose-1,6-bisphosphate aldolase (5):
- Oeu046134.1
- Oeu055634.1
- Oeu031394.1
- Oeu059512.2
- Oeu020705.1

Carbohydrate metabolism > plastidial glycolysis > triosephosphate isomerase (1):
Oeu020689.3

Carbohydrate metabolism > plastidial glycolysis > glyceraldehyde 3-phosphate dehydrogenase (1):
Oeu019718.2

Carbohydrate metabolism > plastidial glycolysis > phosphoglycerate kinase (1):
Oeu043720.1

Carbohydrate metabolism > plastidial glycolysis > phosphoglycerate mutase (3):
- Oeu024551.3
- Oeu056587.1
- Oeu057379.2

Carbohydrate metabolism > plastidial glycolysis > pyruvate kinase (4):
- Oeu028040.2
- Oeu009281.1
- Oeu009661.1
- Oeu037126.1

Identifier: 3.12
Parent bin: Carbohydrate metabolism
Child terms with annotated genes: Carbohydrate metabolism > plastidial glycolysis > ATP-dependent phosphofructokinase (1); Carbohydrate metabolism > plastidial glycolysis > fructose-1,6-bisphosphate aldolase (5); Carbohydrate metabolism > plastidial glycolysis > triosephosphate isomerase (1); Carbohydrate metabolism > plastidial glycolysis > glyceraldehyde 3-phosphate dehydrogenase (1); Carbohydrate metabolism > plastidial glycolysis > phosphoglycerate kinase (1); Carbohydrate metabolism > plastidial glycolysis > phosphoglycerate mutase (3); Carbohydrate metabolism > plastidial glycolysis > pyruvate kinase (4)
